# Starch and sucrose metabolism - Mesorhizobium maamorense
KEGG pathway meor00500
Organism: Mesorhizobium maamorense (Prokaryotes > Bacteria > Alphaproteobacteria > Mesorhizobium)
The steps and any description are KEGG's general ones. This genome's genes are matched to them by orthology.
Only part of this genome's gene assignments is listed here.
Class: Metabolism > Carbohydrate metabolism

## Reactions
* D-Glucose 1-phosphate => ADP-glucose. ATP + D-Glucose 1-phosphate <=> Diphosphate + ADP-glucose (R00948, EC 2.7.7.27). Catalysed by glucose-1-phosphate adenylyltransferase: glgC (ACIU1A_06445).
* D-Glucose 1-phosphate => UDP-glucose. UTP + D-Glucose 1-phosphate <=> Diphosphate + UDP-glucose (R00289, EC 2.7.7.9). Catalysed by UTP--glucose-1-phosphate uridylyltransferase: ACIU1A_30695.
* Starch => D-Glucose 1-phosphate. Starch + Orthophosphate <=> Amylose + D-Glucose 1-phosphate (R02111, EC 2.4.1.1). Catalysed by glycogen phosphorylase: ACIU1A_06435; glycogen debranching enzyme: glgX (ACIU1A_06460).
* D-Glucose 6-phosphate <=> D-Fructose 6-phosphate (R00771, EC 5.3.1.9). Catalysed by glucose-6-phosphate isomerase: pgi (ACIU1A_31125).
